5-phospho-alpha-D-ribose 1-diphosphate biosynthesis in Petrotoga halophila DSM 16923

Class: Metabolic intermediate biosynthesis. Proteins placed by automatic annotation (unreviewed entries).

Sub-pathway: 5-phospho-alpha-D-ribose 1-diphosphate from D-ribose 5-phosphate (route I)
Step 1 of 1: ribose-phosphate diphosphokinase (EC 2.7.6.1). Genes: prs (AA81_09085, A0A2S5EGC2)
  D-ribose 5-phosphate + ATP = 5-phospho-alpha-D-ribose 1-diphosphate + AMP + H(+) [RHEA:15609]
